NAD(+) biosynthesis in Hippea maritima DSM 10411

Class: Cofactor biosynthesis. Proteins placed by automatic annotation (unreviewed entries).

Sub-pathway: iminoaspartate from L-aspartate (oxidase route)
Step 1 of 1: L-aspartate oxidase (EC 1.4.3.16). Genes: Hipma_1629 (F2LUI9)
  L-aspartate + O2 = iminosuccinate + H2O2 [RHEA:25876]

Sub-pathway: nicotinate D-ribonucleotide from nicotinate
Step 1 of 1: nicotinate phosphoribosyltransferase (EC 6.3.4.21). Genes: Hipma_0167 (F2LX88)
  5-phospho-alpha-D-ribose 1-diphosphate + nicotinate + ATP + H2O = nicotinate beta-D-ribonucleotide + ADP + phosphate + diphosphate [RHEA:36163]

Sub-pathway: quinolinate from iminoaspartate
Step 1 of 1: quinolinate synthase (EC 2.5.1.72). Genes: nadA (Hipma_1554, F2LU47)
  iminosuccinate + dihydroxyacetone phosphate = quinolinate + phosphate + 2 H2O + H(+) [RHEA:25888]

Sub-pathway: nicotinate D-ribonucleotide from quinolinate
Step 1 of 1: nicotinate-nucleotide diphosphorylase (carboxylating) (EC 2.4.2.19). Genes: Hipma_1555 (F2LU48)
  nicotinate beta-D-ribonucleotide + CO2 + diphosphate = quinolinate + 5-phospho-alpha-D-ribose 1-diphosphate + 2 H(+) [RHEA:12733]

Sub-pathway: deamido-NAD(+) from nicotinate D-ribonucleotide
Step 1 of 1: nicotinate-nucleotide adenylyltransferase (EC 2.7.7.18). Genes: nadD (Hipma_0287, F2LXZ9)
  nicotinate beta-D-ribonucleotide + ATP + H(+) = deamido-NAD(+) + diphosphate [RHEA:22860]

Sub-pathway: NAD(+) from deamido-NAD(+) (ammonia route)
Step 1 of 1: NAD(+) synthase (EC 6.3.1.5). Genes: nadE (Hipma_1557, F2LU50)
  deamido-NAD(+) + NH4(+) + ATP = AMP + diphosphate + NAD(+) + H(+) [RHEA:21188]
